Organism: Clostridium grantii DSM 8605. Proteins placed by automatic annotation (unreviewed entries).

Member: molybdopterin molybdotransferase (EC 2.10.1.1). Genes: SAMN02745207_02750 (A0A1M5W9K4), SAMN02745207_02751 (A0A1M5W9L5), SAMN02745207_02876 (A0A1M5WFY2)
  adenylyl-molybdopterin + molybdate = Mo-molybdopterin + AMP + H(+) [RHEA:35047]
Member: GTP 3',8-cyclase (EC 4.1.99.22). Genes: moaA (SAMN02745207_02752, A0A1M5WA02)
  GTP + AH2 + S-adenosyl-L-methionine = (8S)-3',8-cyclo-7,8-dihydroguanosine 5'-triphosphate + 5'-deoxyadenosine + L-methionine + A + H(+) [RHEA:49576]
Member: cyclic pyranopterin monophosphate synthase (EC 4.6.1.17). Genes: moaC (SAMN02745207_02753, A0A1M5W9Z6)
  (8S)-3',8-cyclo-7,8-dihydroguanosine 5'-triphosphate = cyclic pyranopterin phosphate + diphosphate [RHEA:49580]
Other members. Genes: SAMN02745207_02749 (A0A1M5WAK6)

Pathway: molybdopterin biosynthesis (cofactor biosynthesis) in Clostridium grantii DSM 8605.
